Pathway: Naphthalene degradation - Atopobium sp. oral taxon 416
KEGG pathway atb00626
Organism: Atopobium sp. oral taxon 416 (Prokaryotes > Bacteria > Actinomycetota > Atopobium)
The steps and any description are KEGG's general ones. This genome's genes are matched to them by orthology.
Class: Metabolism > Xenobiotics biodegradation and metabolism

## Reactions
  1-Hydroxymethylnaphthalene => 1-Naphthaldehyde. 1-Hydroxymethylnaphthalene + NAD+ <=> 1-Naphthaldehyde + NADH + H+ (R06917, EC 1.1.1.1). Catalysed by acetaldehyde dehydrogenase / alcohol dehydrogenase: adhE (J4859_07845).
  (2-Naphthyl)methanol => 2-Naphthaldehyde. (2-Naphthyl)methanol + NAD+ <=> 2-Naphthaldehyde + NADH + H+ (R06927, EC 1.1.1.1). Catalysed by acetaldehyde dehydrogenase / alcohol dehydrogenase: adhE.
